EMBL GEMs Geobacillus icigianus G1w1: genome-scale metabolic model of Geobacillus icigianus G1w1
Built automatically with CarveMe from the RefSeq genome (Machado et al. 2018, PMID 30192979).

The model has 1491 reactions, 1083 metabolites and 752 genes. Metabolites by compartment: cytosol 748, extracellular space 180, periplasm 155.
The model file names no subsystems; reactions are grouped by the subsystem or pathway that their identifiers have in BiGG, VMH, KEGG or MetaCyc, so a group may be only a fragment of its pathway.

Subsystems (reactions, genes):
- Exchange and demand reactions: 180, 0
- Cofactor and Prosthetic Group Biosynthesis: 97, 89
- Transport, Inner Membrane: 94, 38
- Cell Envelope Biosynthesis: 93, 35
- Glycerophospholipid metabolism: 91, 11
- Nucleotide Salvage Pathway: 90, 44
- Transport: 87, 104
- Alternate Carbon Metabolism: 78, 65
- Transport, Outer Membrane Porin: 77, 2
- Membrane Lipid Metabolism: 50, 21
- Transport, extracellular: 31, 23
- Arginine and proline metabolism: 27, 34
- Amino acids and related molecules: 25, 22
- Reactions with no subsystem: 24, 16
- Inorganic Ion Transport and Metabolism: 24, 7
- Tyrosine, Tryptophan, and Phenylalanine Metabolism: 20, 22
- Valine, leucine, and isoleucine metabolism: 19, 15
- Transport, Outer Membrane: 18, 2
- Methionine Metabolism: 18, 11
- Purine and Pyrimidine Biosynthesis: 17, 18
- Glycolysis / Gluconeogenesis: 17, 21
- Carbohydrates and related molecules: 13, 9
- Threonine and Lysine Metabolism: 13, 15
- Cysteine Metabolism: 12, 13
- Citric Acid Cycle: 11, 16
- Histidine metabolism: 11, 11
- Murein Recycling: 10, 9
- Folate Metabolism: 9, 9
- Membrane Metabolism: 9, 1
- Oxidative Phosphorylation: 9, 12
- 4 hydroxyphenylacetate catabolism: 8, 5
- Pyruvate metabolism: 8, 9
- Glycine and Serine Metabolism: 8, 9
- Phosphate and sulfur: 8, 3
- Pentose phosphate pathway: 8, 7
- Valine, leucine and isoleucine degradation: 7, 8
- Nucleotides and nucleic acids: 7, 5
- Lipids: 6, 7
- Amino Acid Metabolism: 6, 5
- Alanine and Aspartate Metabolism: 6, 9
- Lysine metabolism: 6, 5
- Anaplerotic Reactions: 6, 7
- Nitrogen metabolism: 6, 2
- Coenzymes and prosthetic groups: 5, 5
- Membrane bioenergetics: 5, 12
- Glutamate metabolism: 5, 7
- NAD Metabolism: 5, 4
- Methylglyoxal Metabolism: 4, 5
- Pyrimidine metabolism: 4, 3
- Galactose metabolism: 4, 2
- Fatty Acid Degradation: 3, 9
- Nucleotide Metabolism: 3, 3
- Glycerolipid metabolism: 3, 4
- Sulfur metabolism: 3, 3
- Butanoate metabolism: 3, 3
- Fatty acid activation: 3, 3
- Glyoxylate and dicarboxylate metabolism: 3, 7
- Glyoxylate Metabolism: 3, 3
- Murein Biosynthesis: 3, 3
- TCA cycle: 3, 6
- Propanoate metabolism: 2, 5
- Redox Metabolism: 2, 2
- Glycine, serine and threonine metabolism: 2, 3
- Starch and sucrose metabolism: 2, 2
- Aromatic Compound degradation: 2, 1
- Aromatic Compounds Degradation, Toluene Pathway: 2, 1
- Other Amino Acid Metabolism: 2, 2
- Riboflavin metabolism: 2, 2
- Fatty Acid Metabolism: 2, 0
- Fructose and mannose metabolism: 2, 2
- Putative Transporters: 2, 1
- Tyrosine metabolism: 2, 2
- Biomass and maintenance functions: 2, 3
- Gluconeogenesis: 2, 0
- Ubiquinone and other terpenoid-quinone biosynthesis: 1, 1
- Benzoate degradation: 1, 2
- Urea cycle and metabolism of amino groups: 1, 1
- Vitamins & Cofactor Biosynthesis: 1, 1
- Alternate Carbon, Butanediol Metabolism: 1, 3
- Pyruvate Met: 1, 1
- Purine metabolism (De novo): 1, 2
- Stickland Reaction: 1, 1
- beta-Alanine metabolism: 1, 0
- Alternate Carbon and Nitrogen source, Amines and Polyamines Metabolism: 1, 1
- Cellulose Metabolism: 1, 0
- Other function: 1, 1
- Folate biosynthesis: 1, 1
- Fatty acid synthesis: 1, 0
- Methane metabolism: 1, 2
- Respiratory chain: 1, 0
- One carbon pool by folate: 1, 2
- Glutathione metabolism: 1, 1
- Terpenoid backbone biosynthesis: 1, 1
- Energy Metabolism: 1, 0
- Central Metabolism: 1, 1
- 1 2 Propanediol Catabolism: 1, 1
- Inositol Metabolism: 1, 1
- Nicotinate and nicotinamide metabolism: 1, 1
- Purine metabolism: 1, 1
- Other: 1, 0
- Vitamins and Cofactor Biosynthesis: 1, 2
- Raffinose Metabolism: 1, 1
- Nucleotides: 1, 1
- Glycogen and sucrose metabolism: 1, 1
- Oxidoreduction of electron transfer metabolites: 1, 1
- SUCC transport: 1, 1
- Cofactor and Prosthetic Group Metabolism: 1, 4
- ATP-driven transport: 1, 5
- Thiamine metabolism: 1, 1
- Aminosugar metabolism: 1, 1
- UREA CYCLE: 1, 0

Biomass reaction Biomass reaction: 0.000215957 10-Formyltetrahydrofolate + 0.497466 L-Alanine + 0.000215957 S-Adenosyl-L-methionine + 0.286451 L-Arginine + 0.233442 L-Asparagine + 0.233442 L-Aspartate + 52.4155 ATP + 0.00504062 Calcium + 0.00504062 Chloride + 0.000557809 Coenzyme A + 9.68419e-05 Co2+ + 0.129292 CTP + 0.000686609 Cu2+ + 0.0886878 L-Cysteine + 0.0253397 DATP + 0.0261638 DCTP + 0.0261638 DGTP + 0.0253397 DTTP + 0.000215957 Flavin adenine dinucleotide oxidized + 0.00650293 Fe2+ + 0.00756142 Fe3+ + 0.254849 L-Glutamine + 0.254849 L-Glutamate + 0.59329 Glycine + 0.208303 GTP + 47.0666 H2O + 0.0917461 L-Histidine + 0.281354 L-Isoleucine + 0.189029 Potassium + 0.436303 L-Leucine + 0.332324 L-Lysine + 0.148832 L-Methionine + 0.00840103 Magnesium + 0.000215957 5,10-Methylenetetrahydrofolate + 0.000669178 Mn2+ + 9.68419e-05 Menaquinol 8 + 0.00177318 Nicotinamide adenine dinucleotide + 0.000432883 Nicotinamide adenine dinucleotide phosphate + 0.179414 L-Phenylalanine + 0.214074 L-Proline + 0.000215957 Pyridoxal 5'-phosphate + 0.000215957 Riboflavin + 0.208977 L-Serine + 0.004201 Sulfate + 0.000215957 5,6,7,8-Tetrahydrofolate + 0.000215957 Thiamine diphosphate + 0.245675 L-Threonine + 0.0550478 L-Tryptophan + 0.133541 L-Tyrosine + 0.0968419 Undecaprenyl-diphospho-N-acetylmuramoyl-(N-acetylglucosamine)-L-ala-D-glu-meso-2,6-diaminopimeloyl-D-ala-D-ala + 0.139553 UTP + 0.409798 L-Valine + 0.000330231 Zinc => 52.2462 ADP + 52.2462 H+ + 52.242 Phosphate + 0.749462 Diphosphate